Komagataella_pastoris (Yeast-Species-GEMs, models): Mitophagy - yeast
Organism: Komagataella pastoris
16 reactions and 1 gene.

reaction | equation | compartment | EC | gene rule | PMID
r_2860: PI 4-P 5-kinase (1-16:0, 2-16:1), nucleus | ATP + 1-phosphatidyl-1D-myo-inositol 4-phosphate (1-16:0, 2-16:1) => ADP + H+ + 1-phosphatidyl-1D-myo-inositol 4,5-bisphosphate (1-16:0, 2-16:1) | nucleus | 2.7.1.68 | PAS_chr1-1_0457 | -
r_2861: PI 4-P 5-kinase (1-16:1, 2-16:1), nucleus | ATP + 1-phosphatidyl-1D-myo-inositol 4-phosphate (1-16:1, 2-16:1) => ADP + H+ + 1-phosphatidyl-1D-myo-inositol 4,5-bisphosphate (1-16:1, 2-16:1) | nucleus | 2.7.1.68 | PAS_chr1-1_0457 | -
r_2862: PI 4-P 5-kinase (1-18:0, 2-16:1), nucleus | ATP + 1-phosphatidyl-1D-myo-inositol 4-phosphate (1-18:0, 2-16:1) => ADP + H+ + 1-phosphatidyl-1D-myo-inositol 4,5-bisphosphate (1-18:0, 2-16:1) | nucleus | 2.7.1.68 | PAS_chr1-1_0457 | -
r_2863: PI 4-P 5-kinase (1-18:1, 2-16:1), nucleus | ATP + 1-phosphatidyl-1D-myo-inositol 4-phosphate (1-18:1, 2-16:1) => ADP + H+ + 1-phosphatidyl-1D-myo-inositol 4,5-bisphosphate (1-18:1, 2-16:1) | nucleus | 2.7.1.68 | PAS_chr1-1_0457 | -
r_2864: PI 4-P 5-kinase (1-16:0, 2-18:1), nucleus | ATP + 1-phosphatidyl-1D-myo-inositol 4-phosphate (1-16:0, 2-18:1) => ADP + H+ + 1-phosphatidyl-1D-myo-inositol 4,5-bisphosphate (1-16:0, 2-18:1) | nucleus | 2.7.1.68 | PAS_chr1-1_0457 | -
r_2865: PI 4-P 5-kinase (1-16:1, 2-18:1), nucleus | ATP + 1-phosphatidyl-1D-myo-inositol 4-phosphate (1-16:1, 2-18:1) => ADP + H+ + 1-phosphatidyl-1D-myo-inositol 4,5-bisphosphate (1-16:1, 2-18:1) | nucleus | 2.7.1.68 | PAS_chr1-1_0457 | -
r_2866: PI 4-P 5-kinase (1-18:0, 2-18:1), nucleus | ATP + 1-phosphatidyl-1D-myo-inositol 4-phosphate (1-18:0, 2-18:1) => ADP + H+ + 1-phosphatidyl-1D-myo-inositol 4,5-bisphosphate (1-18:0, 2-18:1) | nucleus | 2.7.1.68 | PAS_chr1-1_0457 | -
r_2867: PI 4-P 5-kinase (1-18:1, 2-18:1), nucleus | ATP + 1-phosphatidyl-1D-myo-inositol 4-phosphate (1-18:1, 2-18:1) => ADP + H+ + 1-phosphatidyl-1D-myo-inositol 4,5-bisphosphate (1-18:1, 2-18:1) | nucleus | 2.7.1.68 | PAS_chr1-1_0457 | -
r_2868: PI 4-P 5-kinase (1-16:0, 2-16:1), cell envelope | ATP + 1-phosphatidyl-1D-myo-inositol 4-phosphate (1-16:0, 2-16:1) => H+ + ADP + 1-phosphatidyl-1D-myo-inositol 4,5-bisphosphate (1-16:0, 2-16:1) | cell envelope | 2.7.1.68 | PAS_chr1-1_0457 | -
r_2869: PI 4-P 5-kinase (1-16:1, 2-16:1), cell envelope | ATP + 1-phosphatidyl-1D-myo-inositol 4-phosphate (1-16:1, 2-16:1) => H+ + ADP + 1-phosphatidyl-1D-myo-inositol 4,5-bisphosphate (1-16:1, 2-16:1) | cell envelope | 2.7.1.68 | PAS_chr1-1_0457 | -
r_2870: PI 4-P 5-kinase (1-18:0, 2-16:1), cell envelope | ATP + 1-phosphatidyl-1D-myo-inositol 4-phosphate (1-18:0, 2-16:1) => H+ + ADP + 1-phosphatidyl-1D-myo-inositol 4,5-bisphosphate (1-18:0, 2-16:1) | cell envelope | 2.7.1.68 | PAS_chr1-1_0457 | -
r_2871: PI 4-P 5-kinase (1-18:1, 2-16:1), cell envelope | ATP + 1-phosphatidyl-1D-myo-inositol 4-phosphate (1-18:1, 2-16:1) => H+ + ADP + 1-phosphatidyl-1D-myo-inositol 4,5-bisphosphate (1-18:1, 2-16:1) | cell envelope | 2.7.1.68 | PAS_chr1-1_0457 | -
r_2872: PI 4-P 5-kinase (1-16:0, 2-18:1), cell envelope | ATP + 1-phosphatidyl-1D-myo-inositol 4-phosphate (1-16:0, 2-18:1) => H+ + ADP + 1-phosphatidyl-1D-myo-inositol 4,5-bisphosphate (1-16:0, 2-18:1) | cell envelope | 2.7.1.68 | PAS_chr1-1_0457 | -
r_2873: PI 4-P 5-kinase (1-16:1, 2-18:1), cell envelope | ATP + 1-phosphatidyl-1D-myo-inositol 4-phosphate (1-16:1, 2-18:1) => H+ + ADP + 1-phosphatidyl-1D-myo-inositol 4,5-bisphosphate (1-16:1, 2-18:1) | cell envelope | 2.7.1.68 | PAS_chr1-1_0457 | -
r_2874: PI 4-P 5-kinase (1-18:0, 2-18:1), cell envelope | ATP + 1-phosphatidyl-1D-myo-inositol 4-phosphate (1-18:0, 2-18:1) => H+ + ADP + 1-phosphatidyl-1D-myo-inositol 4,5-bisphosphate (1-18:0, 2-18:1) | cell envelope | 2.7.1.68 | PAS_chr1-1_0457 | -
r_2875: PI 4-P 5-kinase (1-18:1, 2-18:1), cell envelope | ATP + 1-phosphatidyl-1D-myo-inositol 4-phosphate (1-18:1, 2-18:1) => H+ + ADP + 1-phosphatidyl-1D-myo-inositol 4,5-bisphosphate (1-18:1, 2-18:1) | cell envelope | 2.7.1.68 | PAS_chr1-1_0457 | -